Carbohydrate-active enzymes of one genome, by CAZy family (locus or protein name [GenBank protein]).
Glycoside Hydrolases (GH) in 34 proteins; GlycosylTransferases (GT) in 51 proteins; Polysaccharide Lyases (PL) in 2 proteins; Carbohydrate Esterases (CE) in 4 proteins; Auxiliary Activitys (AA) in 3 proteins; Carbohydrate-Binding Modules (CBM) in 10 proteins

GH3 (2): PUP52_07890 (BglX) [WDG61842.1]; PUP52_11075 (NagZ) [WDG63393.1]
GH13 (4): PUP52_26420 (TreC) [WDG59319.1]; PUP52_15420 [WDG63279.1]; PUP52_15375 [WDG63270.1]; PUP52_15380 (TreS) [WDG63271.1]
GH17 (1): PUP52_09630 [WDG62179.1]
GH17+GT2 (1): PUP52_06875 [WDG61653.1]
GH18+CBM12 (1): PUP52_11480 [WDG62515.1]
GH19 (2): PUP52_07290 [WDG61730.1]; PUP52_18800 [WDG57894.1]
GH23 (3): PUP52_11010 [WDG62436.1]; PUP52_23545 [WDG58774.1]; PUP52_06440 (MltF) [WDG61566.1]
GH23+CBM50+CBM50 (1): PUP52_12465 [WDG62703.1]
GH24 (1): PUP52_29990 [WDG59985.1]
GH39 (1): PUP52_28140 [WDG59640.1]
GH50 (1): PUP52_07560 [WDG61780.1]
GH68 (1): PUP52_26710 [WDG59374.1]
GH73 (1): PUP52_09115 (FlgJ) [WDG62079.1]
GH77 (1): PUP52_15425 (MalQ) [WDG63280.1]
GH102 (1): PUP52_30655 [WDG60114.1]
GH103 (2): PUP52_28845 [WDG59772.1]; PUP52_28880 (MltB) [WDG59779.1]
GH186 (2): PUP52_03105 [WDG60930.1]; PUP52_06635 [WDG61605.1]
GHnc (4): PUP52_20455 [WDG58206.1]; PUP52_16060 [WDG63414.1]; PUP52_10115 (MltG) [WDG62271.1]; PUP52_28875 [WDG59778.1]
GT2 (10): PUP52_23665 [WDG58798.1]; PUP52_16010 [WDG57359.1]; PUP52_01965 (PgaC) [WDG60715.1]; PUP52_03415 [WDG60991.1]; PUP52_16005 [WDG57358.1]; PUP52_03110 (MdoH) [WDG60931.1]; PUP52_26290 [WDG59293.1]; PUP52_16250 (ArnC) [WDG57403.1]; PUP52_06225 (Alg8) [WDG63368.1]; PUP52_28120 [WDG63496.1]
GT2+GT2 (2): PUP52_09170 [WDG62089.1]; PUP52_09130 [WDG62082.1]
GT4 (14): PUP52_00855 [WDG60501.1]; PUP52_00810 [WDG60492.1]; PUP52_25690 [WDG59178.1]; PUP52_03585 [WDG61025.1]; PUP52_28150 [WDG59642.1]; PUP52_00845 [WDG60499.1]; PUP52_00815 [WDG60493.1]; PUP52_28145 [WDG59641.1]; PUP52_05820 [WDG61444.1]; PUP52_16020 [WDG57361.1]; PUP52_28135 [WDG59639.1]; PUP52_03555 [WDG61019.1]; PUP52_03610 [WDG61030.1]; PUP52_00850 [WDG60500.1]
GT4+GT4+GT2 (1): PUP52_01070 [WDG60544.1]
GT5 (1): PUP52_15435 (GlgA) [WDG63282.1]
GT9 (2): PUP52_03545 (WaaF) [WDG61017.1]; PUP52_03550 (WaaC) [WDG61018.1]
GT19 (1): PUP52_06990 (LpxB) [WDG63370.1]
GT28 (1): PUP52_26950 (MurG) [WDG59420.1]
GT30 (1): PUP52_03670 (WaaA) [WDG61040.1]
GT35 (1): PUP52_02990 [WDG60908.1]
GT51 (4): PUP52_30965 (MtgA) [WDG60175.1]; PUP52_27925 (MrcB) [WDG59599.1]; PUP52_04375 (PbpC) [WDG63361.1]; PUP52_03265 [WDG63352.1]
GT73 (1): PUP52_30080 [WDG60003.1]
GT83 (1): PUP52_16235 (ArnT) [WDG57401.1]
GT104 (1): PUP52_23430 (EarP) [WDG58754.1]
GT119 (2): PUP52_26955 (FtsW) [WDG63487.1]; PUP52_28885 (RodA) [WDG63500.1]
GT121 (2): PUP52_16015 [WDG57360.1]; PUP52_03620 [WDG61031.1]
GTnc (4): PUP52_17695 [WDG57681.1]; PUP52_09190 (PseG) [WDG62093.1]; PUP52_03600 [WDG61028.1]; PUP52_01080 [WDG60546.1]
PL5 (1): PUP52_06195 [WDG61518.1]
PL7 (1): PUP52_30595 [WDG60102.1]
CE4 (1): PUP52_23970 (PuuE) [WDG58856.1]
CE4+GH153 (1): PUP52_01960 (PgaB) [WDG60714.1]
CE9 (1): PUP52_06470 (NagA) [WDG61572.1]
CE11 (1): PUP52_26920 (LpxC) [WDG59414.1]
AA10 (2): PUP52_17570 [WDG57657.1]; PUP52_11475 [WDG62514.1]
AA10+CBM73 (1): PUP52_27455 (GbpA) [WDG59513.1]
CBM48+GH13 (3): PUP52_15385 (GlgB) [WDG63272.1]; PUP52_15430 (TreZ) [WDG63281.1]; PUP52_15410 (GlgX) [WDG63277.1]
CBM50 (4): PUP52_07075 [WDG61689.1]; PUP52_01170 [WDG60563.1]; PUP52_02595 (LysM) [WDG60834.1]; PUP52_03805 [WDG63357.1]

This is Pseudomonas chlororaphis NCCB 60038.